A KEGG organism pathway
Organism: Pyrus communis (pear) (Eukaryotes > Plants > Eudicots > Rose family)
The steps and any description are KEGG's general ones. This genome's genes are matched to them by orthology.
Only part of this genome's gene assignments is listed here.

[Reaction sequence 1]
1. D-Glucose 1-phosphate => UDP-glucose. UTP + D-Glucose 1-phosphate <=> Diphosphate + UDP-glucose (R00289, EC 2.7.7.9). Catalysed by UTP---glucose-1-phosphate uridylyltransferase: 137734725.
2. UDP-glucose => UDP-6-sulfoquinovose. UDP-glucose + Sulfite <=> UDP-6-sulfoquinovose + H2O (R05775, EC 3.13.1.1). Catalysed by UDP-sulfoquinovose synthase: SQD1 (137739219).
3. UDP-6-sulfoquinovose + 1,2-Diacyl-sn-glycerol => Sulfoquinovosyldiacylglycerol. UDP-6-sulfoquinovose + 1,2-Diacyl-sn-glycerol <=> Sulfoquinovosyldiacylglycerol + UDP (R06867). Catalysed by sulfoquinovosyltransferase: 137722454.

[Further reactions]
(2R)-3-Sulfolactate <=> 3-Sulfopyruvate. (2R)-3-Sulfolactate + NAD+ <=> 3-Sulfopyruvate + NADH + H+ (R07136, EC 1.1.1.37). Catalysed by malate dehydrogenase: 137712724.

The pathway described above: Sulfoquinovose metabolism - Pyrus communis (pear)
KEGG pathway pcox00566

[Modules complete in this genome]
Sulfoquinovosyldiacylglycerol (SQDG) biosynthesis, glucose-1P => SQDG (M01048)
